Organism: Rattus norvegicus (translated from human by orthology)
Evidence: text mining, prediction, high-throughput screens or automatic expansion of pathway diagrams; not curated as such by hand

Text-mined or predicted regulation:
- Cdk2 acts on [this gene product] [NetworKIN; PMID 17570479]
- Gsk3b acts on [this gene product] [NetworKIN; PMID 17570479]
- Rps6ka3 acts on [this gene product] [NetworKIN; PMID 17570479]
- Transcription factors without a cited paper, each regulates transcription of [this gene product]: A0A8I5ZMQ8, Egr1, Esr1, Ets1, Fos, Hnf4a, Zfp263 [PAZAR, DoRothEA confidence D]

Target: Snph
Identifier: A0A8I5ZUF6